Tryptophan metabolism - Luteimonas fraxinea
KEGG pathway lfx00380
Organism: Luteimonas fraxinea (Prokaryotes > Bacteria > other Gammaproteobacteria > Luteimonas)
Projected from a reference pathway through KEGG orthologs, so not all of it need apply to this organism.
Class: Metabolism > Amino acid metabolism

[Tryptophan metabolism, tryptophan => kynurenine => 2-aminomuconate (module M00038, partly present)]
1. L-Tryptophan => L-Formylkynurenine. L-Tryptophan + Oxygen <=> L-Formylkynurenine (R00678, EC 1.13.11.11). Catalysed by tryptophan 2,3-dioxygenase: LU699_11660.
2. L-Formylkynurenine => L-Kynurenine. Reaction R01959. No gene is listed for this step.
3. L-Kynurenine => 3-Hydroxy-L-kynurenine. L-Kynurenine + Oxygen + NADPH + H+ <=> 3-Hydroxy-L-kynurenine + NADP+ + H2O (R01960, EC 1.14.13.9). Catalysed by kynurenine 3-monooxygenase: LU699_15960.
4. 3-Hydroxy-L-kynurenine => 3-Hydroxyanthranilate. 3-Hydroxy-L-kynurenine + H2O <=> 3-Hydroxyanthranilate + L-Alanine (R02668, EC 3.7.1.3). Catalysed by kynureninase: kynU (LU699_15965).
5. 3-Hydroxyanthranilate => 2-Amino-3-carboxymuconate semialdehyde. 3-Hydroxyanthranilate + Oxygen <=> 2-Amino-3-carboxymuconate semialdehyde (R02665, EC 1.13.11.6). Catalysed by 3-hydroxyanthranilate 3,4-dioxygenase: LU699_15985.
6. 2-Amino-3-carboxymuconate semialdehyde => 2-Aminomuconate semialdehyde. 2-Amino-3-carboxymuconate semialdehyde <=> 2-Aminomuconate semialdehyde + CO2 (R04323, EC 4.1.1.45). Catalysed by aminocarboxymuconate-semialdehyde decarboxylase: LU699_15975.
7. 2-Aminomuconate semialdehyde => 2-Aminomuconate. 2-Aminomuconate semialdehyde + NAD+ + H2O <=> 2-Aminomuconate + H+ + NADH (R03889, EC 1.2.1.32). Catalysed by aminomuconate-semialdehyde/2-hydroxymuconate-6-semialdehyde dehydrogenase: LU699_16000.

[Further reactions]
3-Hydroxyanthranilate => Cinnavalininate. 2 3-Hydroxyanthranilate + 4 Oxygen <=> Cinnavalininate + 2 Superoxide + 2 Hydrogen peroxide + 2 H+ (R02670, EC 1.11.1.21, 1.11.1.6). Catalysed by catalase: LU699_08630, LU699_09810; catalase-peroxidase: katG (LU699_15035).
Indole-3-acetaldehyde => Indole-3-acetate. Indole-3-acetaldehyde + NAD+ + H2O <=> Indole-3-acetate + NADH + H+ (R02678, EC 1.2.1.3). Catalysed by aldehyde dehydrogenase (NAD+): LU699_07600.
(Indol-3-yl)acetamide => Indole-3-acetate. (Indol-3-yl)acetamide + H2O <=> Indole-3-acetate + Ammonia (R03096, EC 3.5.1.4). Catalysed by amidase: LU699_07865, LU699_17815.
L-Formylkynurenine => Formylanthranilate. L-Formylkynurenine + H2O <=> Formylanthranilate + L-Alanine (R03936, EC 3.7.1.3). Catalysed by kynureninase: kynU.
L-Kynurenine => Anthranilate. L-Kynurenine + H2O <=> Anthranilate + L-Alanine (R00987, EC 3.7.1.3). Catalysed by kynureninase: kynU.
2-Oxoadipate => Glutaryl-CoA. 2-Oxoadipate + CoA + NAD+ <=> Glutaryl-CoA + CO2 + NADH + H+ (R01933, EC 1.2.1.-). Catalysed by dihydrolipoyl dehydrogenase: lpdA (LU699_00980), lpdA (LU699_11215), lpdA (LU699_17770); 2-oxoglutarate dehydrogenase E2 component (dihydrolipoamide succinyltransferase): sucB (LU699_00975).
Glutaryl-CoA => Crotonoyl-CoA. Glutaryl-CoA + Electron-transferring flavoprotein <=> Crotonoyl-CoA + Reduced electron-transferring flavoprotein + CO2 (R02488, EC 1.3.8.6). Catalysed by glutaryl-CoA dehydrogenase: LU699_16245.
Crotonoyl-CoA => (S)-3-Hydroxybutanoyl-CoA. (S)-3-Hydroxybutanoyl-CoA <=> Crotonoyl-CoA + H2O (R03026, EC 4.2.1.17). Catalysed by 3-hydroxyacyl-CoA dehydrogenase / enoyl-CoA hydratase / 3-hydroxybutyryl-CoA epimerase: LU699_00705.
(S)-3-Hydroxybutanoyl-CoA => Acetoacetyl-CoA. (S)-3-Hydroxybutanoyl-CoA + NAD+ <=> Acetoacetyl-CoA + NADH + H+ (R01975, EC 1.1.1.35). Catalysed by 3-hydroxyacyl-CoA dehydrogenase / enoyl-CoA hydratase / 3-hydroxybutyryl-CoA epimerase: LU699_00705.
Acetoacetyl-CoA => Acetyl-CoA. 2 Acetyl-CoA <=> CoA + Acetoacetyl-CoA (R00238, EC 2.3.1.9). Catalysed by acetyl-CoA C-acetyltransferase: LU699_07800, LU699_16510.
5-Hydroxyindoleacetaldehyde => 5-Hydroxyindoleacetate. 5-Hydroxyindoleacetaldehyde + NAD+ + H2O <=> 5-Hydroxyindoleacetate + H+ + NADH (R04903, EC 1.2.1.3). Catalysed by aldehyde dehydrogenase (NAD+): LU699_07600.
